Organism: Psychroflexus torquis ATCC 700755. Proteins placed by automatic annotation (unreviewed entries).

Sub-pathway: (S)-3-hydroxy-3-methylglutaryl-CoA from (R)-mevalonate
Step 1 of 1: hydroxymethylglutaryl-CoA reductase (EC 1.1.1.88). Genes: P700755_002258 (K4IIX5)
  (R)-mevalonate + 2 NAD(+) + CoA = (3S)-3-hydroxy-3-methylglutaryl-CoA + 2 NADH + 2 H(+) [RHEA:14833]

Pathway: (R)-mevalonate degradation (metabolic intermediate metabolism) in Psychroflexus torquis ATCC 700755.
